Organism: Digitaria exilis
Source: MapMan bin assignment (PLAZA 5.0)

Genes assigned to this bin (3):
- Dexi2B01G0014300
- Dexi2A01G0015310
- DexiUA01G0023860

MapMan bin: RNA processing > pre-mRNA splicing > U2-type-intron-specific major spliceosome > U1 small nuclear ribonucleoprotein particle (snRNP) > accessory protein activities > pre-mRNA-processing protein (PRP40A/B)
Identifier: 16.2.1.1.5.4
Parent bin: RNA processing > pre-mRNA splicing > U2-type-intron-specific major spliceosome > U1 small nuclear ribonucleoprotein particle (snRNP) > accessory protein activities
